Organism: Pseudomonas brassicae. Proteins placed by automatic annotation (unreviewed entries).

Sub-pathway: GDP-alpha-D-mannose from alpha-D-mannose 1-phosphate (GTP route)
Step 1 of 1: mannose-1-phosphate guanylyltransferase (EC 2.7.7.13); mannose-6-phosphate isomerase (EC 5.3.1.8). Genes: G3436_11200 (A0A6B3NLS8), G3436_12045 (A0A6B3NYC4)
  alpha-D-mannose 1-phosphate + GTP + H(+) = GDP-alpha-D-mannose + diphosphate [RHEA:15229]
  D-mannose 6-phosphate = D-fructose 6-phosphate [RHEA:12356]

Pathway: GDP-alpha-D-mannose biosynthesis (nucleotide-sugar biosynthesis) in Pseudomonas brassicae.
